Glycogen metabolism in Necator americanus

Class: Glycan biosynthesis. Proteins placed by automatic annotation (unreviewed entries).

Other members. Genes: NECAME_18408 (W2SU84), NECAME_02597 (W2TBQ4), NECAME_16260 (W2TWV0)
